L-lysine biosynthesis via DAP pathway in Peterkaempfera bronchialis

Class: Amino-acid biosynthesis. Proteins placed by automatic annotation (unreviewed entries).

Sub-pathway: (S)-tetrahydrodipicolinate from L-aspartate
Step 1 of 4: aspartate kinase (EC 2.7.2.4). Genes: C7M71_016575 (A0A345SYI6)
  L-aspartate + ATP = 4-phospho-L-aspartate + ADP [RHEA:23776]
Step 2 of 4: aspartate-semialdehyde dehydrogenase (EC 1.2.1.11). Genes: asd (C7M71_016580, A0A345SYI7)
  L-aspartate 4-semialdehyde + phosphate + NADP(+) = 4-phospho-L-aspartate + NADPH + H(+) [RHEA:24284]
Step 3 of 4: 4-hydroxy-tetrahydrodipicolinate synthase (EC 4.3.3.7). Genes: dapA (C7M71_022055, A0A345T133)
  L-aspartate 4-semialdehyde + pyruvate = (2S,4S)-4-hydroxy-2,3,4,5-tetrahydrodipicolinate + H2O + H(+) [RHEA:34171]
Step 4 of 4: 4-hydroxy-tetrahydrodipicolinate reductase (EC 1.17.1.8). Genes: dapB (C7M71_022035, A0A345T129)
  (S)-2,3,4,5-tetrahydrodipicolinate + NAD(+) + H2O = (2S,4S)-4-hydroxy-2,3,4,5-tetrahydrodipicolinate + NADH + H(+) [RHEA:35323]
  (S)-2,3,4,5-tetrahydrodipicolinate + NADP(+) + H2O = (2S,4S)-4-hydroxy-2,3,4,5-tetrahydrodipicolinate + NADPH + H(+) [RHEA:35331]

Sub-pathway: LL-2,6-diaminopimelate from (S)-tetrahydrodipicolinate (succinylase route)
Step 1 of 3: 2,3,4,5-tetrahydropyridine-2,6-dicarboxylate N-succinyltransferase (EC 2.3.1.117). Genes: dapD (C7M71_023135, A0A345T6K2)
  (S)-2,3,4,5-tetrahydrodipicolinate + succinyl-CoA + H2O = (S)-2-succinylamino-6-oxoheptanedioate + CoA [RHEA:17325]

Sub-pathway: DL-2,6-diaminopimelate from LL-2,6-diaminopimelate
Step 1 of 1: diaminopimelate epimerase (EC 5.1.1.7). Genes: dapF (C7M71_022375, A0A345T6J1)
  (2S,6S)-2,6-diaminopimelate = meso-2,6-diaminopimelate [RHEA:15393]

Sub-pathway: L-lysine from DL-2,6-diaminopimelate
Step 1 of 1: diaminopimelate decarboxylase (EC 4.1.1.20). Genes: lysA (C7M71_001545, A0A345SRK0), lysA (C7M71_008455, A0A345SUR0), lysA (C7M71_020660, A0A345T0F6)
  meso-2,6-diaminopimelate + H(+) = L-lysine + CO2 [RHEA:15101]
